One subsystem of phaeogem Schizocladia ischiensis, a genome-scale metabolic model of Schizocladia ischiensis: 5 reactions and 11 genes.

- 2 ATP + hydrogencarbonate + ammonium => phosphate + 2 H+ + 2 ADP + carbamoyl phosphate in the cytosol. rxn07456, encoded by (S_ischiensis_contig28_8548_1) or (S_ischiensis_contig54_15308_1) or (S_ischiensis_contig11_2092_1).
- L-ornithine + carbamoyl phosphate <=> H+ + L-citrulline + phosphate in the cytosol. Carbamoyl-phosphate:L-ornithine carbamoyltransferase, encoded by (S_ischiensis_contig29_8876_1) or (S_ischiensis_contig54_15302_1).
- L-aspartate + L-citrulline + ATP => H+ + L-arginino-succinate + diphosphate + AMP in the cytosol. L-Citrulline:L-aspartate ligase (AMP-forming), encoded by (S_ischiensis_contig41_12554_1) or (S_ischiensis_contig41_12555_1) or (S_ischiensis_contig41_12555_1 and S_ischiensis_contig41_12554_1).
- L-arginino-succinate <=> L-arginine + fumarate in the cytosol. N-(L-Argininosuccinate) arginie-lyase, encoded by S_ischiensis_contig1_364_1.
- H2O + L-arginine <=> urea + L-ornithine in the cytosol. L-Arginine amidinohydrolase, encoded by (S_ischiensis_contig67_17571_1) or (S_ischiensis_contig59_16069_1) or (S_ischiensis_contig67_17572_1) or (S_ischiensis_contig67_17572_1 and S_ischiensis_contig67_17571_1).

Genes: S_ischiensis_contig67_17571_1, S_ischiensis_contig59_16069_1, S_ischiensis_contig67_17572_1, S_ischiensis_contig1_364_1, S_ischiensis_contig41_12554_1, S_ischiensis_contig41_12555_1, S_ischiensis_contig29_8876_1, S_ischiensis_contig54_15302_1, S_ischiensis_contig28_8548_1, S_ischiensis_contig54_15308_1, S_ischiensis_contig11_2092_1

Subsystem: urea cycle